# Phytohormone action > signalling peptides > CRP (cysteine-rich-peptide) category > GASA/GAST-peptide activity

Organism: Elaeis guineensis
Source: MapMan bin assignment (PLAZA 5.0)

Phytohormone action > signalling peptides > CRP (cysteine-rich-peptide) category > GASA/GAST-peptide activity > GASA-precursor polypeptide (9):
- p5.00_sc00003_p0416
- p5.00_sc00005_p0101
- p5.00_sc00005_p0102
- p5.00_sc00035_p0062
- p5.00_sc00045_p0180
- p5.00_sc00065_p0119
- p5.00_sc00103_p0053
- p5.00_sc00312_p0009
- p5.00_sc00676_p0001

Identifier: 11.10.2.1
Parent bin: Phytohormone action > signalling peptides > CRP (cysteine-rich-peptide) category
Child terms with annotated genes: Phytohormone action > signalling peptides > CRP (cysteine-rich-peptide) category > GASA/GAST-peptide activity > GASA-precursor polypeptide (9)
